A KEGG organism pathway
Organism: Chitinophaga pinensis (Prokaryotes > Bacteria > Bacteroidota > Chitinophaga)
Derived from the reference map by orthology, which does not show that the pathway is active here.

Interactions and regulation (reference wiring, genes placed by orthology)
- Key: -> activation, -| inhibition, => induced expression, =| repressed expression, --- binding, -+- dissociation, ..> indirect effect, -/- lost interaction, ... state change.
- Orthophosphate is linked to Cpin_0345 [phoR] group (Cpin_0345 [phoR], Cpin_0694 [phoR], Cpin_1223 [phoR], Cpin_7070 [phoR]) (relation type not given)
- Cpin_0345 [phoR] group -> Cpin_1224 [phoB1] (phosphorylation)
- Cpin_1224 [phoB1] => Cpin_0006 [ALP]
- L-Fucose is linked to Cpin_5914 [fusK] (relation type not given)
- Potassium cation -> Cpin_3612 [kdpD]
- Cpin_3612 [kdpD] -> Cpin_0986 [kdpE] (phosphorylation)
- Cpin_0986 [kdpE] => Cpin_3616 [kdpA]; Cpin_3615 [kdpB]; Cpin_3614 [kdpC]
- Bacitracin/Ramoplanin A2/Vancomycin is linked to Cpin_2908 [liaS] (relation type not given)
- Cpin_3968 [atoC] => Cpin_6443 [ACAT]

Genes
- Cpin_0345: histidine kinase [K07636; EC 2.7.13.3]
- Cpin_0694: histidine kinase [K07636; EC 2.7.13.3]
- Cpin_1223: histidine kinase [K07636; EC 2.7.13.3]
- Cpin_7070: histidine kinase [K07636; EC 2.7.13.3]
- Cpin_1224: two component transcriptional regulator, winged helix family [K07658]
- Cpin_0006: Alkaline phosphatase [K01077; EC 3.1.3.1]
- Cpin_4410: phosphate binding protein [K02040]
- Cpin_0448: PDZ/DHR/GLGF domain protein [K04771; EC 3.4.21.107]
- Cpin_5949: HtrA2 peptidase [K04771; EC 3.4.21.107]
- Cpin_6773: hydroxyisourate hydrolase [K07127; EC 3.5.2.17]
- Cpin_3612: osmosensitive K channel signal transduction histidine kinase, sensor subunit KdpD [K07646; EC 2.7.13.3]
- Cpin_0986: response regulator receiver protein [K07667]
- Cpin_3616: potassium-transporting ATPase, A subunit [K01546]
- Cpin_3615: K+-transporting ATPase, B subunit [K01547; EC 7.2.2.6]
- Cpin_3614: potassium-transporting ATPase, C subunit [K01548]
- Cpin_0841: cytochrome oxidase assembly [K02259; EC 1.17.99.9]
- Cpin_0001: chromosomal replication initiator protein DnaA [K02313]
- Cpin_0255: two component transcriptional regulator, winged helix family [K07672]
- Cpin_1489: protein of unknown function DUF470 [K14205; EC 2.3.2.3]
- Cpin_1987: peptidase M15D vanX D-ala-D-ala dipeptidase [K08641; EC 3.4.13.22]
- Cpin_4548: TonB-dependent receptor plug [K19611]
- Cpin_1436: Lantibiotic dehydratase domain protein [K20483; EC 3.13.2.4]
- Cpin_3392: Lantibiotic dehydratase domain protein [K20483; EC 3.13.2.4]
- Cpin_1439: Lanthionine synthetase C family protein [K20484; EC 3.13.2.4]
- Cpin_3397: Lanthionine synthetase C family protein [K20484; EC 3.13.2.4]
- Cpin_5755: two component transcriptional regulator, LuxR family [K07684]
- Cpin_5914: histidine kinase [K20263; EC 2.7.13.3]
- Cpin_1556: two component transcriptional regulator, LuxR family [K07689]
- Cpin_4114: two component transcriptional regulator, LuxR family [K07689]
- Cpin_2594: fatty acid desaturase [K10255; EC 1.14.19.23, 1.14.19.45]
- Cpin_2908: histidine kinase [K11617; EC 2.7.13.3]
- Cpin_4915: conserved hypothetical protein [K07346]
- Cpin_1662: glutamine synthetase catalytic region [K01915; EC 6.3.1.2]
- Cpin_7211: Glutamate--ammonia ligase [K01915; EC 6.3.1.2]
- Cpin_0953: two component, sigma54 specific, transcriptional regulator, Fis family [K07713]
- Cpin_0987: two component, sigma54 specific, transcriptional regulator, Fis family [K07713]
- Cpin_1348: two component, sigma54 specific, transcriptional regulator, Fis family [K07713]
- Cpin_2085: putative two component, sigma54 specific, transcriptional regulator, Fis family [K07713]
- Cpin_4715: two component, sigma54 specific, transcriptional regulator, Fis family [K07713]
- Cpin_4853: two component, sigma54 specific, transcriptional regulator, Fis family [K07713]
- Cpin_3968: putative two component, sigma54 specific, transcriptional regulator, Fis family [K07714]
- Cpin_6443: acetyl-CoA acetyltransferase [K00626; EC 2.3.1.9]
- Cpin_1399: sodium:dicarboxylate symporter [K11103]
- Cpin_0852: RNA polymerase, sigma 54 subunit, RpoN [K03092]
- Cpin_2258: MCP methyltransferase, CheR-type [K00575; EC 2.1.1.80]
- Cpin_3336: MCP methyltransferase, CheR-type [K00575; EC 2.1.1.80]
- Cpin_3640: MCP methyltransferase, CheR-type with PAS/PAC sensor [K13924; EC 2.1.1.80, 3.1.1.61]
- Cpin_4422: signal transduction histidine kinase with CheB and CheR activity [K13924; EC 2.1.1.80, 3.1.1.61]
- Cpin_7206: signal transduction histidine kinase with CheB and CheR activity [K13924; EC 2.1.1.80, 3.1.1.61]
- Cpin_3706: response regulator receiver protein [K03413]
- Cpin_2259: CheB methylesterase [K03412; EC 3.1.1.61, 3.5.1.44]
- Cpin_2649: CheB methylesterase [K03412; EC 3.1.1.61, 3.5.1.44]
- Cpin_3337: CheB methylesterase [K03412; EC 3.1.1.61, 3.5.1.44]
- Cpin_3639: CheB methylesterase [K03412; EC 3.1.1.61, 3.5.1.44]
- Cpin_4423: CheB methylesterase [K03412; EC 3.1.1.61, 3.5.1.44]
- Cpin_4654: CheB methylesterase [K03412; EC 3.1.1.61, 3.5.1.44]
- Cpin_6403: CheB methylesterase [K03412; EC 3.1.1.61, 3.5.1.44]
- Cpin_4127: multi-sensor signal transduction histidine kinase [K11354; EC 2.7.13.3]
- Cpin_7207: putative PAS/PAC sensor protein [K11354; EC 2.7.13.3]
- Cpin_5565: response regulator receiver protein [K11443]
- Cpin_0302: putative transcriptional regulator, Crp/Fnr family [K10914]
- Cpin_0312: putative transcriptional regulator, Crp/Fnr family [K10914]
- Cpin_2386: transcriptional regulator, Crp/Fnr family [K10914]
- Cpin_4398: PKD domain containing protein [K08738]
- Cpin_7275: PKD domain containing protein [K08738]
- Cpin_7278: cytochrome c class I [K08738]
- Cpin_3777: Cytochrome-c oxidase [K00404; EC 7.1.1.9]
- Cpin_5783: Cytochrome-c oxidase [K00404; EC 7.1.1.9]
- Cpin_3778: cytochrome C oxidase mono-heme subunit/FixO [K00405]
- Cpin_5782: cytochrome C oxidase mono-heme subunit/FixO [K00405]
- Cpin_0681: cytochrome c oxidase, cbb3-type, subunit I [K15862; EC 7.1.1.9]
- Cpin_0683: cytochrome c class I [K00406]
- Cpin_2612: cytochrome bd ubiquinol oxidase subunit I [K00425; EC 7.1.1.7]
- Cpin_2613: cytochrome bd ubiquinol oxidase subunit II [K00426; EC 7.1.1.7]
- Cpin_0366: outer membrane efflux protein [K12340]
- Cpin_0559: outer membrane efflux protein [K12340]
- Cpin_0610: outer membrane efflux protein [K12340]
- Cpin_0962: outer membrane efflux protein [K12340]
- Cpin_1143: outer membrane efflux protein [K12340]
- Cpin_1773: outer membrane efflux protein [K12340]
- Cpin_1967: outer membrane efflux protein [K12340]
- Cpin_2584: outer membrane efflux protein [K12340]
- Cpin_2662: outer membrane efflux protein [K12340]
- Cpin_3983: outer membrane efflux protein [K12340]
- Cpin_4012: outer membrane efflux protein [K12340]
- Cpin_4942: outer membrane efflux protein [K12340]
- Cpin_5330: outer membrane efflux protein [K12340]
- Cpin_5578: outer membrane efflux protein [K12340]
- Cpin_6121: outer membrane efflux protein [K12340]
- Cpin_7078: putative outer membrane protein [K12340]
- Cpin_2287: polysaccharide export protein [K01991]
- Cpin_2358: periplasmic protein involved in polysaccharide export [K01991]
- Cpin_4765: periplasmic protein involved in polysaccharide export [K01991]
- Cpin_7025: protein tyrosine phosphatase [K25307; EC 3.1.3.48]
- Cpin_2286: capsular exopolysaccharide family [K16692; EC 2.7.10.3]
- Cpin_2359: capsular exopolysaccharide family [K16692; EC 2.7.10.3]
- Cpin_4764: capsular exopolysaccharide family [K16692; EC 2.7.10.3]
- Cpin_1086: UDP-N-acetylglucosamine 2-epimerase [K01791; EC 5.1.3.14]
- Cpin_4706: UDP-N-acetylglucosamine 2-epimerase [K01791; EC 5.1.3.14]
- Cpin_1812: Pectinesterase [K01051; EC 3.1.1.11]
- Cpin_2009: Cellulase [K01179; EC 3.2.1.4]
- Cpin_2580: glycoside hydrolase family 18 [K01179; EC 3.2.1.4]
- Cpin_4149: glycoside hydrolase family 5 [K01179; EC 3.2.1.4]
- Cpin_4289: glycoside hydrolase family 5 [K01179; EC 3.2.1.4]
- Cpin_6252: Cellulase [K01179; EC 3.2.1.4]
- Cpin_6813: glycoside hydrolase family 9 [K01179; EC 3.2.1.4]
- Cpin_0972: RNA polymerase, sigma-24 subunit, ECF subfamily [K23514]
- Cpin_1150: RNA polymerase, sigma-24 subunit, ECF subfamily [K23514]
- Cpin_1358: RNA polymerase, sigma-24 subunit, ECF subfamily [K23514]
- Cpin_1587: RNA polymerase, sigma-24 subunit, ECF subfamily [K23514]
- Cpin_1890: transcriptional regulator, LuxR family [K23514]
- Cpin_2078: RNA polymerase, sigma-24 subunit, ECF subfamily [K23514]
- Cpin_2107: RNA polymerase, sigma-24 subunit, ECF subfamily [K23514]
- Cpin_2189: RNA polymerase, sigma-24 subunit, ECF subfamily [K23514]
- Cpin_2443: RNA polymerase, sigma-24 subunit, ECF subfamily [K23514]
- Cpin_2673: RNA polymerase, sigma-24 subunit, ECF subfamily [K23514]
- Cpin_2818: RNA polymerase, sigma-24 subunit, ECF subfamily [K23514]
- Cpin_2855: RNA polymerase, sigma-24 subunit, ECF subfamily [K23514]
- Cpin_2883: RNA polymerase, sigma-24 subunit, ECF subfamily [K23514]
- Cpin_2949: RNA polymerase, sigma-24 subunit, ECF subfamily [K23514]
- Cpin_3046: RNA polymerase, sigma-24 subunit, ECF subfamily [K23514]
- Cpin_3121: transcriptional regulator, LuxR family [K23514]
- Cpin_3286: RNA polymerase, sigma-24 subunit, ECF subfamily [K23514]
- Cpin_3452: RNA polymerase, sigma-24 subunit, ECF subfamily [K23514]
- Cpin_4178: RNA polymerase, sigma-24 subunit, ECF subfamily [K23514]
- Cpin_4373: RNA polymerase, sigma-24 subunit, ECF subfamily [K23514]
- Cpin_4499: RNA polymerase, sigma-24 subunit, ECF subfamily [K23514]
- Cpin_4546: transcriptional regulator, LuxR family [K23514]
- Cpin_4607: RNA polymerase, sigma-24 subunit, ECF subfamily [K23514]
- Cpin_4826: RNA polymerase, sigma-24 subunit, ECF subfamily [K23514]
- Cpin_5149: RNA polymerase, sigma-24 subunit, ECF subfamily [K23514]
- Cpin_5340: RNA polymerase, sigma-24 subunit, ECF subfamily [K23514]
- Cpin_5484: RNA polymerase, sigma-24 subunit, ECF subfamily [K23514]
- Cpin_5523: transcriptional regulator, LuxR family [K23514]
- Cpin_6450: transcriptional regulator, LuxR family [K23514]
- Cpin_6568: RNA polymerase, sigma-24 subunit, ECF subfamily [K23514]
- Cpin_6662: RNA polymerase, sigma-24 subunit, ECF subfamily [K23514]
- Cpin_6731: RNA polymerase, sigma-24 subunit, ECF subfamily [K23514]
- Cpin_6742: RNA polymerase, sigma-24 subunit, ECF subfamily [K23514]
- Cpin_6760: RNA polymerase, sigma-24 subunit, ECF subfamily [K23514]
- Cpin_7045: RNA polymerase, sigma-24 subunit, ECF subfamily [K23514]
- Cpin_7184: transcriptional regulator, LuxR family [K23514]
- Cpin_7229: RNA polymerase, sigma-24 subunit, ECF subfamily [K23514]
- Cpin_7236: RNA polymerase, sigma-24 subunit, ECF subfamily [K23514]
- Cpin_0357: anti-FecI sigma factor, FecR [K07165]
- Cpin_1355: anti-FecI sigma factor, FecR [K07165]
- Cpin_2190: anti-FecI sigma factor, FecR [K07165]
- Cpin_2672: anti-FecI sigma factor, FecR [K07165]
- Cpin_2856: anti-FecI sigma factor, FecR [K07165]
- Cpin_2882: anti-FecI sigma factor, FecR [K07165]
- Cpin_2948: anti-FecI sigma factor, FecR [K07165]
- Cpin_3158: anti-FecI sigma factor, FecR [K07165]
- Cpin_3287: anti-FecI sigma factor, FecR [K07165]
- Cpin_3451: anti-FecI sigma factor, FecR [K07165]
- Cpin_3554: anti-FecI sigma factor, FecR [K07165]
- Cpin_3977: anti-FecI sigma factor, FecR [K07165]
- Cpin_4372: anti-FecI sigma factor, FecR [K07165]
- Cpin_4498: anti-FecI sigma factor, FecR [K07165]
- Cpin_4825: anti-FecI sigma factor, FecR [K07165]
- Cpin_5112: anti-FecI sigma factor, FecR [K07165]
- Cpin_5148: anti-FecI sigma factor, FecR [K07165]
- Cpin_5279: anti-FecI sigma factor, FecR [K07165]
- Cpin_5485: anti-FecI sigma factor, FecR [K07165]
- Cpin_5522: anti-FecI sigma factor, FecR [K07165]
- Cpin_5563: anti-FecI sigma factor, FecR [K07165]
- Cpin_6149: anti-FecI sigma factor, FecR [K07165]
- Cpin_6156: anti-FecI sigma factor, FecR [K07165]
- Cpin_6398: anti-FecI sigma factor, FecR [K07165]
- Cpin_6467: anti-FecI sigma factor, FecR [K07165]
- Cpin_6567: anti-FecI sigma factor, FecR [K07165]
- Cpin_6741: anti-FecI sigma factor, FecR [K07165]
- Cpin_7183: anti-FecI sigma factor, FecR [K07165]
- Cpin_7235: anti-FecI sigma factor, FecR [K07165]

Compounds on the reference map, across all species
Oxygen; Orthophosphate; L-Glutamate; D-Glucose; Manganese; Oxaloacetate; Zinc cation; Succinate; L-Aspartate; L-Glutamine; Copper; Nitrite; D-Glucose 6-phosphate; Fumarate; (S)-Malate; Citrate; Acetoacetate; CO; Potassium cation; Nitrate; Hydrogen; Nickel; Magnesium cation; Ubiquinone; Nitric oxide; L-Noradrenaline; Nitrogen; L-Adrenaline; Menaquinone; L-Fucose; Trimethylamine N-oxide; Bacitracin; Tetrathionate; (3R)-3-Hydroxydodecanoyl-[acyl-carrier protein]; 2-Demethylmenaquinone; Fe-enterobactin; Vancomycin; Lead; Polymyxin B; N-(3-(S)-Hydroxybutyryl)homoserine lactone; 3-Hydroxy-palmitic acid methyl ester; Ramoplanin A2; Colistin sulfate; Fe3+; AI-2; 3',5'-Cyclic diGMP; CAI-1; 12-Methyltetradecanoic acid; cis-11-Methyl-2-dodecenoic acid; AIP-1; CSP; AIP-2; AIP-3; AIP-4; AgrD1 peptide

Name of this pathway: Two-component system - Chitinophaga pinensis
KEGG pathway cpi02020
Class: Environmental Information Processing > Signal transduction

Two-component signal transduction systems enable bacteria to sense, respond, and adapt to changes in their environment or in their intracellular state. Each two-component system consists of a sensor protein-histidine kinase (HK) and a response regulator (RR). In the prototypical two-component pathway, the sensor HK phosphorylates its own conserved His residue in response to a signal(s) in the environment. Subsequently, the phosphoryl group of HK is transferred onto a specific Asp residue on the RR. The activated RR can then effect changes in cellular physiology, often by regulating gene expression. Two-component pathways thus often enable cells to sense and respond to stimuli by inducing changes in transcription.

Related pathways
- Oxidative phosphorylation; Peptidoglycan biosynthesis; Nitrogen metabolism; Bacterial chemotaxis; Flagellar assembly; Bacterial secretion system
